Peptidoglycan biosynthesis - Gloeothece verrucosa
KEGG pathway cyj00550
Organism: Gloeothece verrucosa (Prokaryotes > Bacteria > Cyanobacteriota > Gloeothece)
Projected from a reference pathway through KEGG orthologs, so not all of it need apply to this organism.
Class: Metabolism > Glycan biosynthesis and metabolism

Reactions
- UDP-N-acetyl-alpha-D-glucosamine => UDP-N-acetyl-3-(1-carboxyvinyl)-D-glucosamine. Phosphoenolpyruvate + UDP-N-acetyl-alpha-D-glucosamine <=> UDP-N-acetyl-3-(1-carboxyvinyl)-D-glucosamine + Orthophosphate (R00660, EC 2.5.1.7). Catalysed by UDP-N-acetylglucosamine 1-carboxyvinyltransferase: Cyan7822_1094.
- UDP-N-acetyl-3-(1-carboxyvinyl)-D-glucosamine => UDP-N-acetylmuramate. UDP-N-acetylmuramate + NAD+ <=> UDP-N-acetyl-3-(1-carboxyvinyl)-D-glucosamine + NADH + H+ (R03191, EC 1.3.1.98). Catalysed by UDP-N-acetylmuramate dehydrogenase: Cyan7822_4636.
- UDP-N-acetylmuramate => UDP-N-acetylmuramoyl-L-alanine. ATP + UDP-N-acetylmuramate + L-Alanine <=> ADP + Orthophosphate + UDP-N-acetylmuramoyl-L-alanine (R03193, EC 6.3.2.8). Catalysed by UDP-N-acetylmuramate--alanine ligase: Cyan7822_4637.
- UDP-N-acetylmuramoyl-L-alanine => UDP-N-acetylmuramoyl-L-alanyl-D-glutamate. ATP + UDP-N-acetylmuramoyl-L-alanine + D-Glutamate <=> ADP + Orthophosphate + UDP-N-acetylmuramoyl-L-alanyl-D-glutamate (R02783, EC 6.3.2.9). Catalysed by UDP-N-acetylmuramoylalanine--D-glutamate ligase: Cyan7822_4994.
- UDP-N-acetylmuramoyl-L-alanyl-gamma-D-glutamyl-L-lysine + D-Alanyl-D-alanine => UDPMurNAc(oyl-L-Ala-D-gamma-Glu-L-Lys-D-Ala-D-Ala). ATP + UDP-N-acetylmuramoyl-L-alanyl-gamma-D-glutamyl-L-lysine + D-Alanyl-D-alanine <=> ADP + Orthophosphate + UDPMurNAc(oyl-L-Ala-D-gamma-Glu-L-Lys-D-Ala-D-Ala) (R04573, EC 6.3.2.10). Catalysed by UDP-N-acetylmuramoyl-tripeptide--D-alanyl-D-alanine ligase: Cyan7822_3389.
- UDPMurNAc(oyl-L-Ala-D-gamma-Glu-L-Lys-D-Ala-D-Ala) + di-trans,poly-cis-Undecaprenyl phosphate => MurAc(oyl-L-Ala-D-gamma-Glu-L-Lys-D-Ala-D-Ala)-diphospho-undecaprenol. UDPMurNAc(oyl-L-Ala-D-gamma-Glu-L-Lys-D-Ala-D-Ala) + di-trans,poly-cis-Undecaprenyl phosphate <=> UMP + MurAc(oyl-L-Ala-D-gamma-Glu-L-Lys-D-Ala-D-Ala)-diphospho-undecaprenol (R05629, EC 2.7.8.13). Catalysed by phospho-N-acetylmuramoyl-pentapeptide-transferase: Cyan7822_3326.
- MurAc(oyl-L-Ala-D-gamma-Glu-L-Lys-D-Ala-D-Ala)-diphospho-undecaprenol => Undecaprenyl-diphospho-N-acetylmuramoyl-(N-acetylglucosamine)-L-alanyl-gamma-D-glutamyl-L-lysyl-D-alanyl-D-alanine. MurAc(oyl-L-Ala-D-gamma-Glu-L-Lys-D-Ala-D-Ala)-diphospho-undecaprenol + UDP-N-acetyl-alpha-D-glucosamine <=> Undecaprenyl-diphospho-N-acetylmuramoyl-(N-acetylglucosamine)-L-alanyl-gamma-D-glutamyl-L-lysyl-D-alanyl-D-alanine + UDP (R05662, EC 2.4.1.227). Catalysed by UDP-N-acetylglucosamine--N-acetylmuramyl-(pentapeptide) pyrophosphoryl-undecaprenol N-acetylglucosamine transferase: Cyan7822_5231.
- Undecaprenyl-diphospho-N-acetylmuramoyl-(N-acetylglucosamine)-L-alanyl-gamma-D-glutamyl-L-lysyl-D-alanyl-D-alanine => Undecaprenyl-diphospho-N-acetylmuramoyl-(N-acetylglucosamine)-L-alanyl-D-isoglutaminyl-L-lysyl-D-alanyl-D-alanine. ATP + Undecaprenyl-diphospho-N-acetylmuramoyl-(N-acetylglucosamine)-L-alanyl-gamma-D-glutamyl-L-lysyl-D-alanyl-D-alanine + Ammonia <=> ADP + Orthophosphate + Undecaprenyl-diphospho-N-acetylmuramoyl-(N-acetylglucosamine)-L-alanyl-D-isoglutaminyl-L-lysyl-D-alanyl-D-alanine (R05030, EC 6.3.5.13). Catalysed by lipid II isoglutaminyl synthase (glutamine-hydrolysing): Cyan7822_5138; lipid II isoglutaminyl synthase (glutamine-hydrolysing): Cyan7822_5137.
- UDP-N-acetylmuramoyl-L-alanyl-D-glutamate => UDP-N-acetylmuramoyl-L-alanyl-gamma-D-glutamyl-meso-2,6-diaminopimelate. ATP + UDP-N-acetylmuramoyl-L-alanyl-D-glutamate + meso-2,6-Diaminoheptanedioate <=> ADP + Orthophosphate + UDP-N-acetylmuramoyl-L-alanyl-gamma-D-glutamyl-meso-2,6-diaminopimelate (R02788, EC 6.3.2.13). Catalysed by UDP-N-acetylmuramoyl-L-alanyl-D-glutamate--2,6-diaminopimelate ligase: Cyan7822_0796.
- UDP-N-acetylmuramoyl-L-alanyl-gamma-D-glutamyl-meso-2,6-diaminopimelate + D-Alanyl-D-alanine => UDP-N-acetylmuramoyl-L-alanyl-D-glutamyl-6-carboxy-L-lysyl-D-alanyl-D-alanine. ATP + UDP-N-acetylmuramoyl-L-alanyl-gamma-D-glutamyl-meso-2,6-diaminopimelate + D-Alanyl-D-alanine <=> ADP + Orthophosphate + UDP-N-acetylmuramoyl-L-alanyl-D-glutamyl-6-carboxy-L-lysyl-D-alanyl-D-alanine (R04617, EC 6.3.2.10). Catalysed by UDP-N-acetylmuramoyl-tripeptide--D-alanyl-D-alanine ligase: Cyan7822_3389.
- UDP-N-acetylmuramoyl-L-alanyl-D-glutamyl-6-carboxy-L-lysyl-D-alanyl-D-alanine + di-trans,poly-cis-Undecaprenyl phosphate => Undecaprenyl-diphospho-N-acetylmuramoyl-L-alanyl-D-glutamyl-meso-2,6-diaminopimeloyl-D-alanyl-D-alanine. UDP-N-acetylmuramoyl-L-alanyl-D-glutamyl-6-carboxy-L-lysyl-D-alanyl-D-alanine + di-trans,poly-cis-Undecaprenyl phosphate <=> UMP + Undecaprenyl-diphospho-N-acetylmuramoyl-L-alanyl-D-glutamyl-meso-2,6-diaminopimeloyl-D-alanyl-D-alanine (R05630, EC 2.7.8.13). Catalysed by phospho-N-acetylmuramoyl-pentapeptide-transferase: Cyan7822_3326.
- Undecaprenyl-diphospho-N-acetylmuramoyl-L-alanyl-D-glutamyl-meso-2,6-diaminopimeloyl-D-alanyl-D-alanine => Undecaprenyl-diphospho-N-acetylmuramoyl-(N-acetylglucosamine)-L-alanyl-D-glutamyl-meso-2,6-diaminopimeloyl-D-alanyl-D-alanine. Undecaprenyl-diphospho-N-acetylmuramoyl-L-alanyl-D-glutamyl-meso-2,6-diaminopimeloyl-D-alanyl-D-alanine + UDP-N-acetyl-alpha-D-glucosamine <=> Undecaprenyl-diphospho-N-acetylmuramoyl-(N-acetylglucosamine)-L-alanyl-D-glutamyl-meso-2,6-diaminopimeloyl-D-alanyl-D-alanine + UDP (R05032, EC 2.4.1.227). Catalysed by UDP-N-acetylglucosamine--N-acetylmuramyl-(pentapeptide) pyrophosphoryl-undecaprenol N-acetylglucosamine transferase: Cyan7822_5231.
- UDP-N-acetyl-3-(1-carboxyvinyl)-D-glucosamine => UDP-N-acetylmuramate. UDP-N-acetylmuramate + NADP+ <=> UDP-N-acetyl-3-(1-carboxyvinyl)-D-glucosamine + NADPH + H+ (R03192, EC 1.3.1.98). Catalysed by UDP-N-acetylmuramate dehydrogenase: Cyan7822_4636.
- D-Alanine <=> D-Alanyl-D-alanine. ATP + 2 D-Alanine <=> ADP + Orthophosphate + D-Alanyl-D-alanine (R01150, EC 6.3.2.4). Catalysed by D-alanine-D-alanine ligase: Cyan7822_1355.
- trans,trans-Farnesyl diphosphate => di-trans,poly-cis-Undecaprenyl diphosphate. trans,trans-Farnesyl diphosphate + 8 Isopentenyl diphosphate <=> di-trans,poly-cis-Undecaprenyl diphosphate + 8 Diphosphate (R06447, EC 2.5.1.31). Catalysed by undecaprenyl diphosphate synthase: Cyan7822_1151.
- di-trans,poly-cis-Undecaprenyl diphosphate => di-trans,poly-cis-Undecaprenyl phosphate. di-trans,poly-cis-Undecaprenyl diphosphate + H2O <=> di-trans,poly-cis-Undecaprenyl phosphate + Orthophosphate (R05627, EC 3.6.1.27). Catalysed by undecaprenyl-diphosphatase: Cyan7822_1797.

Other genes on the map
- Cyan7822_3132: penicillin-binding protein, 1A family [K05366; EC 2.4.99.28, 3.4.16.4]
- Cyan7822_1536: penicillin-binding protein 1C [K05367; EC 2.4.99.28]
- Cyan7822_3125: penicillin-binding protein 2 [K05515; EC 3.4.16.4]
- Cyan7822_5292: Peptidoglycan glycosyltransferase [K03587; EC 3.4.16.4]
- Cyan7822_2067: D-alanyl-D-alanine carboxypeptidase/D-alanyl-D-alanine-endopeptidase [K07259; EC 3.4.16.4, 3.4.21.-]
- Cyan7822_4076: peptidase S13 D-Ala-D-Ala carboxypeptidase C [K07259; EC 3.4.16.4, 3.4.21.-]
- Cyan7822_4202: peptidase M15B and M15C DD-carboxypeptidase VanY/endolysin [K07260; EC 3.4.17.14]
